4 hydroxyphenylacetate catabolism in Gramella flava JLT2011
Subsystem of EMBL GEMs Gramella flava JLT2011, a genome-scale metabolic model of Gramella flava JLT2011. It holds 6 reactions and 3 genes.
The model file names no subsystems; reactions are grouped by the subsystem or pathway that their identifiers have in BiGG, VMH, KEGG or MetaCyc, so a group may be only a fragment of its pathway.

- Flavin adenine dinucleotide reduced + O2 + 4-Hydroxyphenylacetate => Flavin adenine dinucleotide oxidized + H2O + 3-4-Dihydroxyphenylacetate in the cytosol. 4 hydroxyphenylacetate 3 monooxygenase FADH2 (EC 1.14.14.9), no gene assigned.
- O2 + 3-4-Dihydroxyphenylacetate => H+ + 2-Hydroxy-5-carboxymethylmuconate-Semialdehyde in the cytosol. 3 4 dihydroxyphenylacetate 2 3 dioxygenase (EC 1.13.11.15), encoded by WP_083645379.1.
- 5-Carboxymethyl-2-hydroxymuconate => 5-Carboxy-2-oxohept-3-enedioate in the cytosol. 5 carboxymethyl 2 hydroxymuconate delta isomerase (EC 5.3.3.10), encoded by WP_083645266.1.
- H+ + 5-Carboxy-2-oxohept-3-enedioate => CO2 + 2-Hydroxyhepta-2-4-dienedioate in the cytosol. 5 carboxy 2 oxohept 3 enedioate decarboxylation, encoded by WP_083644973.1.
- H2O + 2-Hydroxyhepta-2-4-dienedioate => 4-Hydroxy-2-ketopimelate in the cytosol. 2hh24dd hydratase, no gene assigned.
- 4-Hydroxy-2-ketopimelate => Pyruvate + Succinic semialdehyde in the cytosol. 4h2kpi Lyase (EC 4.1.2.52), no gene assigned.

Genes: WP_083645266.1, WP_083645379.1, WP_083644973.1